ecHumanGEM (ecModels, model): Fatty acid activation (endoplasmic reticular) (part 4 of 7)
Organism: Homo sapiens
1094 reactions and 11 genes.

reaction | equation | compartment | EC | gene rule | PMID
(reversible) (No2) | 4.6296e-05 prot_Q96GR2 [cytosol] + pmet_HMR_2970_REV [endoplasmic reticulum] => (8Z,11Z)-eicosadienoyl-CoA [endoplasmic reticulum] + AMP [endoplasmic reticulum] + PPi [endoplasmic reticulum] | several | - | ACSBG1 | -
(reversible) (No3) | 4.6296e-05 prot_O95573 [cytosol] + pmet_HMR_2970_REV [endoplasmic reticulum] => (8Z,11Z)-eicosadienoyl-CoA [endoplasmic reticulum] + AMP [endoplasmic reticulum] + PPi [endoplasmic reticulum] | several | - | ACSL3 | -
(reversible) (No4) | 4.6296e-05 prot_Q5FVE4 [cytosol] + pmet_HMR_2970_REV [endoplasmic reticulum] => (8Z,11Z)-eicosadienoyl-CoA [endoplasmic reticulum] + AMP [endoplasmic reticulum] + PPi [endoplasmic reticulum] | several | - | ACSBG2 | -
(reversible) (No5) | 4.6296e-05 prot_O14975 [cytosol] + pmet_HMR_2970_REV [endoplasmic reticulum] => (8Z,11Z)-eicosadienoyl-CoA [endoplasmic reticulum] + AMP [endoplasmic reticulum] + PPi [endoplasmic reticulum] | several | - | SLC27A2 | -
(reversible) (No6) | 4.6296e-05 prot_P33121 [cytosol] + pmet_HMR_2970_REV [endoplasmic reticulum] => (8Z,11Z)-eicosadienoyl-CoA [endoplasmic reticulum] + AMP [endoplasmic reticulum] + PPi [endoplasmic reticulum] | several | - | ACSL1 | -
(reversible) (No7) | 4.6296e-05 prot_Q9UKU0 [cytosol] + pmet_HMR_2970_REV [endoplasmic reticulum] => (8Z,11Z)-eicosadienoyl-CoA [endoplasmic reticulum] + AMP [endoplasmic reticulum] + PPi [endoplasmic reticulum] | several | - | ACSL6 | -
(reversible) (No8) | 4.6296e-05 prot_Q9ULC5 [cytosol] + pmet_HMR_2970_REV [endoplasmic reticulum] => (8Z,11Z)-eicosadienoyl-CoA [endoplasmic reticulum] + AMP [endoplasmic reticulum] + PPi [endoplasmic reticulum] | several | - | ACSL5 | -
(reversible) (No9) | 4.6296e-05 prot_A0A087WXM9 [cytosol] + pmet_HMR_2970_REV [endoplasmic reticulum] => (8Z,11Z)-eicosadienoyl-CoA [endoplasmic reticulum] + AMP [endoplasmic reticulum] + PPi [endoplasmic reticulum] | several | - | MEIKIN | -
(No2) | 4.6296e-05 prot_Q96GR2 [cytosol] + pmet_HMR_2970 [endoplasmic reticulum] => 8,11-eicosadienoic acid [endoplasmic reticulum] + ATP [endoplasmic reticulum] + CoA [endoplasmic reticulum] | several | - | ACSBG1 | -
(No3) | 4.6296e-05 prot_O95573 [cytosol] + pmet_HMR_2970 [endoplasmic reticulum] => 8,11-eicosadienoic acid [endoplasmic reticulum] + ATP [endoplasmic reticulum] + CoA [endoplasmic reticulum] | several | - | ACSL3 | -
(No4) | 4.6296e-05 prot_Q5FVE4 [cytosol] + pmet_HMR_2970 [endoplasmic reticulum] => 8,11-eicosadienoic acid [endoplasmic reticulum] + ATP [endoplasmic reticulum] + CoA [endoplasmic reticulum] | several | - | ACSBG2 | -
(No5) | 4.6296e-05 prot_O14975 [cytosol] + pmet_HMR_2970 [endoplasmic reticulum] => 8,11-eicosadienoic acid [endoplasmic reticulum] + ATP [endoplasmic reticulum] + CoA [endoplasmic reticulum] | several | - | SLC27A2 | -
(No6) | 4.6296e-05 prot_P33121 [cytosol] + pmet_HMR_2970 [endoplasmic reticulum] => 8,11-eicosadienoic acid [endoplasmic reticulum] + ATP [endoplasmic reticulum] + CoA [endoplasmic reticulum] | several | - | ACSL1 | -
(No7) | 4.6296e-05 prot_Q9UKU0 [cytosol] + pmet_HMR_2970 [endoplasmic reticulum] => 8,11-eicosadienoic acid [endoplasmic reticulum] + ATP [endoplasmic reticulum] + CoA [endoplasmic reticulum] | several | - | ACSL6 | -
(No8) | 4.6296e-05 prot_Q9ULC5 [cytosol] + pmet_HMR_2970 [endoplasmic reticulum] => 8,11-eicosadienoic acid [endoplasmic reticulum] + ATP [endoplasmic reticulum] + CoA [endoplasmic reticulum] | several | - | ACSL5 | -
(No9) | 4.6296e-05 prot_A0A087WXM9 [cytosol] + pmet_HMR_2970 [endoplasmic reticulum] => 8,11-eicosadienoic acid [endoplasmic reticulum] + ATP [endoplasmic reticulum] + CoA [endoplasmic reticulum] | several | - | MEIKIN | -
(arm) | (5Z,8Z,11Z)-eicosatrienoyl-CoA + AMP + PPi => pmet_HMR_2971 | endoplasmic reticulum | - | ACSL4 or ACSBG1 or ACSL3 or ACSBG2 or SLC27A2 or ACSL1 or ACSL6 or ACSL5 or MEIKIN | -
(No1) | 4.6296e-05 prot_O60488 [cytosol] + pmet_HMR_2971 [endoplasmic reticulum] => ATP [endoplasmic reticulum] + CoA [endoplasmic reticulum] + mead acid [endoplasmic reticulum] | several | - | ACSL4 | -
(reversible) (arm) | ATP + CoA + mead acid => pmet_HMR_2971_REV | endoplasmic reticulum | - | ACSL4 or ACSBG1 or ACSL3 or ACSBG2 or SLC27A2 or ACSL1 or ACSL6 or ACSL5 or MEIKIN | -
(reversible) (No1) | 4.6296e-05 prot_O60488 [cytosol] + pmet_HMR_2971_REV [endoplasmic reticulum] => (5Z,8Z,11Z)-eicosatrienoyl-CoA [endoplasmic reticulum] + AMP [endoplasmic reticulum] + PPi [endoplasmic reticulum] | several | - | ACSL4 | -
(reversible) (No2) | 4.6296e-05 prot_Q96GR2 [cytosol] + pmet_HMR_2971_REV [endoplasmic reticulum] => (5Z,8Z,11Z)-eicosatrienoyl-CoA [endoplasmic reticulum] + AMP [endoplasmic reticulum] + PPi [endoplasmic reticulum] | several | - | ACSBG1 | -
(reversible) (No3) | 4.6296e-05 prot_O95573 [cytosol] + pmet_HMR_2971_REV [endoplasmic reticulum] => (5Z,8Z,11Z)-eicosatrienoyl-CoA [endoplasmic reticulum] + AMP [endoplasmic reticulum] + PPi [endoplasmic reticulum] | several | - | ACSL3 | -
(reversible) (No4) | 4.6296e-05 prot_Q5FVE4 [cytosol] + pmet_HMR_2971_REV [endoplasmic reticulum] => (5Z,8Z,11Z)-eicosatrienoyl-CoA [endoplasmic reticulum] + AMP [endoplasmic reticulum] + PPi [endoplasmic reticulum] | several | - | ACSBG2 | -
(reversible) (No5) | 4.6296e-05 prot_O14975 [cytosol] + pmet_HMR_2971_REV [endoplasmic reticulum] => (5Z,8Z,11Z)-eicosatrienoyl-CoA [endoplasmic reticulum] + AMP [endoplasmic reticulum] + PPi [endoplasmic reticulum] | several | - | SLC27A2 | -
(reversible) (No6) | 4.6296e-05 prot_P33121 [cytosol] + pmet_HMR_2971_REV [endoplasmic reticulum] => (5Z,8Z,11Z)-eicosatrienoyl-CoA [endoplasmic reticulum] + AMP [endoplasmic reticulum] + PPi [endoplasmic reticulum] | several | - | ACSL1 | -
(reversible) (No7) | 4.6296e-05 prot_Q9UKU0 [cytosol] + pmet_HMR_2971_REV [endoplasmic reticulum] => (5Z,8Z,11Z)-eicosatrienoyl-CoA [endoplasmic reticulum] + AMP [endoplasmic reticulum] + PPi [endoplasmic reticulum] | several | - | ACSL6 | -
(reversible) (No8) | 4.6296e-05 prot_Q9ULC5 [cytosol] + pmet_HMR_2971_REV [endoplasmic reticulum] => (5Z,8Z,11Z)-eicosatrienoyl-CoA [endoplasmic reticulum] + AMP [endoplasmic reticulum] + PPi [endoplasmic reticulum] | several | - | ACSL5 | -
(reversible) (No9) | 4.6296e-05 prot_A0A087WXM9 [cytosol] + pmet_HMR_2971_REV [endoplasmic reticulum] => (5Z,8Z,11Z)-eicosatrienoyl-CoA [endoplasmic reticulum] + AMP [endoplasmic reticulum] + PPi [endoplasmic reticulum] | several | - | MEIKIN | -
(No2) | 4.6296e-05 prot_Q96GR2 [cytosol] + pmet_HMR_2971 [endoplasmic reticulum] => ATP [endoplasmic reticulum] + CoA [endoplasmic reticulum] + mead acid [endoplasmic reticulum] | several | - | ACSBG1 | -
(No3) | 4.6296e-05 prot_O95573 [cytosol] + pmet_HMR_2971 [endoplasmic reticulum] => ATP [endoplasmic reticulum] + CoA [endoplasmic reticulum] + mead acid [endoplasmic reticulum] | several | - | ACSL3 | -
(No4) | 4.6296e-05 prot_Q5FVE4 [cytosol] + pmet_HMR_2971 [endoplasmic reticulum] => ATP [endoplasmic reticulum] + CoA [endoplasmic reticulum] + mead acid [endoplasmic reticulum] | several | - | ACSBG2 | -
(No5) | 4.6296e-05 prot_O14975 [cytosol] + pmet_HMR_2971 [endoplasmic reticulum] => ATP [endoplasmic reticulum] + CoA [endoplasmic reticulum] + mead acid [endoplasmic reticulum] | several | - | SLC27A2 | -
(No6) | 4.6296e-05 prot_P33121 [cytosol] + pmet_HMR_2971 [endoplasmic reticulum] => ATP [endoplasmic reticulum] + CoA [endoplasmic reticulum] + mead acid [endoplasmic reticulum] | several | - | ACSL1 | -
(No7) | 4.6296e-05 prot_Q9UKU0 [cytosol] + pmet_HMR_2971 [endoplasmic reticulum] => ATP [endoplasmic reticulum] + CoA [endoplasmic reticulum] + mead acid [endoplasmic reticulum] | several | - | ACSL6 | -
(No8) | 4.6296e-05 prot_Q9ULC5 [cytosol] + pmet_HMR_2971 [endoplasmic reticulum] => ATP [endoplasmic reticulum] + CoA [endoplasmic reticulum] + mead acid [endoplasmic reticulum] | several | - | ACSL5 | -
(No9) | 4.6296e-05 prot_A0A087WXM9 [cytosol] + pmet_HMR_2971 [endoplasmic reticulum] => ATP [endoplasmic reticulum] + CoA [endoplasmic reticulum] + mead acid [endoplasmic reticulum] | several | - | MEIKIN | -
(arm) | AMP + heneicosanoyl-CoA + PPi => pmet_HMR_2972 | endoplasmic reticulum | - | ACSL4 or ACSBG1 or ACSL3 or ACSBG2 or SLC27A2 or ACSL1 or ACSL6 or ACSL5 or MEIKIN | -
(No1) | 4.6296e-05 prot_O60488 [cytosol] + pmet_HMR_2972 [endoplasmic reticulum] => ATP [endoplasmic reticulum] + CoA [endoplasmic reticulum] + henicosanoic acid [endoplasmic reticulum] | several | - | ACSL4 | -
(reversible) (arm) | ATP + CoA + henicosanoic acid => pmet_HMR_2972_REV | endoplasmic reticulum | - | ACSL4 or ACSBG1 or ACSL3 or ACSBG2 or SLC27A2 or ACSL1 or ACSL6 or ACSL5 or MEIKIN | -
(reversible) (No1) | 4.6296e-05 prot_O60488 [cytosol] + pmet_HMR_2972_REV [endoplasmic reticulum] => AMP [endoplasmic reticulum] + heneicosanoyl-CoA [endoplasmic reticulum] + PPi [endoplasmic reticulum] | several | - | ACSL4 | -
(reversible) (No2) | 4.6296e-05 prot_Q96GR2 [cytosol] + pmet_HMR_2972_REV [endoplasmic reticulum] => AMP [endoplasmic reticulum] + heneicosanoyl-CoA [endoplasmic reticulum] + PPi [endoplasmic reticulum] | several | - | ACSBG1 | -
(reversible) (No3) | 4.6296e-05 prot_O95573 [cytosol] + pmet_HMR_2972_REV [endoplasmic reticulum] => AMP [endoplasmic reticulum] + heneicosanoyl-CoA [endoplasmic reticulum] + PPi [endoplasmic reticulum] | several | - | ACSL3 | -
(reversible) (No4) | 4.6296e-05 prot_Q5FVE4 [cytosol] + pmet_HMR_2972_REV [endoplasmic reticulum] => AMP [endoplasmic reticulum] + heneicosanoyl-CoA [endoplasmic reticulum] + PPi [endoplasmic reticulum] | several | - | ACSBG2 | -
(reversible) (No5) | 4.6296e-05 prot_O14975 [cytosol] + pmet_HMR_2972_REV [endoplasmic reticulum] => AMP [endoplasmic reticulum] + heneicosanoyl-CoA [endoplasmic reticulum] + PPi [endoplasmic reticulum] | several | - | SLC27A2 | -
(reversible) (No6) | 4.6296e-05 prot_P33121 [cytosol] + pmet_HMR_2972_REV [endoplasmic reticulum] => AMP [endoplasmic reticulum] + heneicosanoyl-CoA [endoplasmic reticulum] + PPi [endoplasmic reticulum] | several | - | ACSL1 | -
(reversible) (No7) | 4.6296e-05 prot_Q9UKU0 [cytosol] + pmet_HMR_2972_REV [endoplasmic reticulum] => AMP [endoplasmic reticulum] + heneicosanoyl-CoA [endoplasmic reticulum] + PPi [endoplasmic reticulum] | several | - | ACSL6 | -
(reversible) (No8) | 4.6296e-05 prot_Q9ULC5 [cytosol] + pmet_HMR_2972_REV [endoplasmic reticulum] => AMP [endoplasmic reticulum] + heneicosanoyl-CoA [endoplasmic reticulum] + PPi [endoplasmic reticulum] | several | - | ACSL5 | -
(reversible) (No9) | 4.6296e-05 prot_A0A087WXM9 [cytosol] + pmet_HMR_2972_REV [endoplasmic reticulum] => AMP [endoplasmic reticulum] + heneicosanoyl-CoA [endoplasmic reticulum] + PPi [endoplasmic reticulum] | several | - | MEIKIN | -
(No2) | 4.6296e-05 prot_Q96GR2 [cytosol] + pmet_HMR_2972 [endoplasmic reticulum] => ATP [endoplasmic reticulum] + CoA [endoplasmic reticulum] + henicosanoic acid [endoplasmic reticulum] | several | - | ACSBG1 | -
(No3) | 4.6296e-05 prot_O95573 [cytosol] + pmet_HMR_2972 [endoplasmic reticulum] => ATP [endoplasmic reticulum] + CoA [endoplasmic reticulum] + henicosanoic acid [endoplasmic reticulum] | several | - | ACSL3 | -
(No4) | 4.6296e-05 prot_Q5FVE4 [cytosol] + pmet_HMR_2972 [endoplasmic reticulum] => ATP [endoplasmic reticulum] + CoA [endoplasmic reticulum] + henicosanoic acid [endoplasmic reticulum] | several | - | ACSBG2 | -
(No5) | 4.6296e-05 prot_O14975 [cytosol] + pmet_HMR_2972 [endoplasmic reticulum] => ATP [endoplasmic reticulum] + CoA [endoplasmic reticulum] + henicosanoic acid [endoplasmic reticulum] | several | - | SLC27A2 | -
(No6) | 4.6296e-05 prot_P33121 [cytosol] + pmet_HMR_2972 [endoplasmic reticulum] => ATP [endoplasmic reticulum] + CoA [endoplasmic reticulum] + henicosanoic acid [endoplasmic reticulum] | several | - | ACSL1 | -
(No7) | 4.6296e-05 prot_Q9UKU0 [cytosol] + pmet_HMR_2972 [endoplasmic reticulum] => ATP [endoplasmic reticulum] + CoA [endoplasmic reticulum] + henicosanoic acid [endoplasmic reticulum] | several | - | ACSL6 | -
(No8) | 4.6296e-05 prot_Q9ULC5 [cytosol] + pmet_HMR_2972 [endoplasmic reticulum] => ATP [endoplasmic reticulum] + CoA [endoplasmic reticulum] + henicosanoic acid [endoplasmic reticulum] | several | - | ACSL5 | -
(No9) | 4.6296e-05 prot_A0A087WXM9 [cytosol] + pmet_HMR_2972 [endoplasmic reticulum] => ATP [endoplasmic reticulum] + CoA [endoplasmic reticulum] + henicosanoic acid [endoplasmic reticulum] | several | - | MEIKIN | -
(arm) | AMP + docosanoyl-CoA + PPi => pmet_HMR_2973 | endoplasmic reticulum | - | ACSL4 or ACSBG1 or ACSL3 or ACSBG2 or SLC27A2 or ACSL1 or ACSL6 or ACSL5 or MEIKIN | -
(No1) | 4.6296e-05 prot_O60488 [cytosol] + pmet_HMR_2973 [endoplasmic reticulum] => ATP [endoplasmic reticulum] + behenic acid [endoplasmic reticulum] + CoA [endoplasmic reticulum] | several | - | ACSL4 | -
(reversible) (arm) | ATP + behenic acid + CoA => pmet_HMR_2973_REV | endoplasmic reticulum | - | ACSL4 or ACSBG1 or ACSL3 or ACSBG2 or SLC27A2 or ACSL1 or ACSL6 or ACSL5 or MEIKIN | -
(reversible) (No1) | 4.6296e-05 prot_O60488 [cytosol] + pmet_HMR_2973_REV [endoplasmic reticulum] => AMP [endoplasmic reticulum] + docosanoyl-CoA [endoplasmic reticulum] + PPi [endoplasmic reticulum] | several | - | ACSL4 | -
(reversible) (No2) | 4.6296e-05 prot_Q96GR2 [cytosol] + pmet_HMR_2973_REV [endoplasmic reticulum] => AMP [endoplasmic reticulum] + docosanoyl-CoA [endoplasmic reticulum] + PPi [endoplasmic reticulum] | several | - | ACSBG1 | -
(reversible) (No3) | 4.6296e-05 prot_O95573 [cytosol] + pmet_HMR_2973_REV [endoplasmic reticulum] => AMP [endoplasmic reticulum] + docosanoyl-CoA [endoplasmic reticulum] + PPi [endoplasmic reticulum] | several | - | ACSL3 | -
(reversible) (No4) | 4.6296e-05 prot_Q5FVE4 [cytosol] + pmet_HMR_2973_REV [endoplasmic reticulum] => AMP [endoplasmic reticulum] + docosanoyl-CoA [endoplasmic reticulum] + PPi [endoplasmic reticulum] | several | - | ACSBG2 | -
(reversible) (No5) | 4.6296e-05 prot_O14975 [cytosol] + pmet_HMR_2973_REV [endoplasmic reticulum] => AMP [endoplasmic reticulum] + docosanoyl-CoA [endoplasmic reticulum] + PPi [endoplasmic reticulum] | several | - | SLC27A2 | -
(reversible) (No6) | 4.6296e-05 prot_P33121 [cytosol] + pmet_HMR_2973_REV [endoplasmic reticulum] => AMP [endoplasmic reticulum] + docosanoyl-CoA [endoplasmic reticulum] + PPi [endoplasmic reticulum] | several | - | ACSL1 | -
(reversible) (No7) | 4.6296e-05 prot_Q9UKU0 [cytosol] + pmet_HMR_2973_REV [endoplasmic reticulum] => AMP [endoplasmic reticulum] + docosanoyl-CoA [endoplasmic reticulum] + PPi [endoplasmic reticulum] | several | - | ACSL6 | -
(reversible) (No8) | 4.6296e-05 prot_Q9ULC5 [cytosol] + pmet_HMR_2973_REV [endoplasmic reticulum] => AMP [endoplasmic reticulum] + docosanoyl-CoA [endoplasmic reticulum] + PPi [endoplasmic reticulum] | several | - | ACSL5 | -
(reversible) (No9) | 4.6296e-05 prot_A0A087WXM9 [cytosol] + pmet_HMR_2973_REV [endoplasmic reticulum] => AMP [endoplasmic reticulum] + docosanoyl-CoA [endoplasmic reticulum] + PPi [endoplasmic reticulum] | several | - | MEIKIN | -
(No2) | 4.6296e-05 prot_Q96GR2 [cytosol] + pmet_HMR_2973 [endoplasmic reticulum] => ATP [endoplasmic reticulum] + behenic acid [endoplasmic reticulum] + CoA [endoplasmic reticulum] | several | - | ACSBG1 | -
(No3) | 4.6296e-05 prot_O95573 [cytosol] + pmet_HMR_2973 [endoplasmic reticulum] => ATP [endoplasmic reticulum] + behenic acid [endoplasmic reticulum] + CoA [endoplasmic reticulum] | several | - | ACSL3 | -
(No4) | 4.6296e-05 prot_Q5FVE4 [cytosol] + pmet_HMR_2973 [endoplasmic reticulum] => ATP [endoplasmic reticulum] + behenic acid [endoplasmic reticulum] + CoA [endoplasmic reticulum] | several | - | ACSBG2 | -
(No5) | 4.6296e-05 prot_O14975 [cytosol] + pmet_HMR_2973 [endoplasmic reticulum] => ATP [endoplasmic reticulum] + behenic acid [endoplasmic reticulum] + CoA [endoplasmic reticulum] | several | - | SLC27A2 | -
(No6) | 4.6296e-05 prot_P33121 [cytosol] + pmet_HMR_2973 [endoplasmic reticulum] => ATP [endoplasmic reticulum] + behenic acid [endoplasmic reticulum] + CoA [endoplasmic reticulum] | several | - | ACSL1 | -
(No7) | 4.6296e-05 prot_Q9UKU0 [cytosol] + pmet_HMR_2973 [endoplasmic reticulum] => ATP [endoplasmic reticulum] + behenic acid [endoplasmic reticulum] + CoA [endoplasmic reticulum] | several | - | ACSL6 | -
(No8) | 4.6296e-05 prot_Q9ULC5 [cytosol] + pmet_HMR_2973 [endoplasmic reticulum] => ATP [endoplasmic reticulum] + behenic acid [endoplasmic reticulum] + CoA [endoplasmic reticulum] | several | - | ACSL5 | -
(No9) | 4.6296e-05 prot_A0A087WXM9 [cytosol] + pmet_HMR_2973 [endoplasmic reticulum] => ATP [endoplasmic reticulum] + behenic acid [endoplasmic reticulum] + CoA [endoplasmic reticulum] | several | - | MEIKIN | -
(arm) | (13Z)-docosenoyl-CoA + AMP + PPi => pmet_HMR_2974 | endoplasmic reticulum | - | ACSL4 or ACSBG1 or ACSL3 or ACSBG2 or SLC27A2 or ACSL1 or ACSL6 or ACSL5 or MEIKIN | -
(No1) | 4.6296e-05 prot_O60488 [cytosol] + pmet_HMR_2974 [endoplasmic reticulum] => ATP [endoplasmic reticulum] + cis-erucic acid [endoplasmic reticulum] + CoA [endoplasmic reticulum] | several | - | ACSL4 | -
(reversible) (arm) | ATP + cis-erucic acid + CoA => pmet_HMR_2974_REV | endoplasmic reticulum | - | ACSL4 or ACSBG1 or ACSL3 or ACSBG2 or SLC27A2 or ACSL1 or ACSL6 or ACSL5 or MEIKIN | -
(reversible) (No1) | 4.6296e-05 prot_O60488 [cytosol] + pmet_HMR_2974_REV [endoplasmic reticulum] => (13Z)-docosenoyl-CoA [endoplasmic reticulum] + AMP [endoplasmic reticulum] + PPi [endoplasmic reticulum] | several | - | ACSL4 | -
(reversible) (No2) | 4.6296e-05 prot_Q96GR2 [cytosol] + pmet_HMR_2974_REV [endoplasmic reticulum] => (13Z)-docosenoyl-CoA [endoplasmic reticulum] + AMP [endoplasmic reticulum] + PPi [endoplasmic reticulum] | several | - | ACSBG1 | -
(reversible) (No3) | 4.6296e-05 prot_O95573 [cytosol] + pmet_HMR_2974_REV [endoplasmic reticulum] => (13Z)-docosenoyl-CoA [endoplasmic reticulum] + AMP [endoplasmic reticulum] + PPi [endoplasmic reticulum] | several | - | ACSL3 | -
(reversible) (No4) | 4.6296e-05 prot_Q5FVE4 [cytosol] + pmet_HMR_2974_REV [endoplasmic reticulum] => (13Z)-docosenoyl-CoA [endoplasmic reticulum] + AMP [endoplasmic reticulum] + PPi [endoplasmic reticulum] | several | - | ACSBG2 | -
(reversible) (No5) | 4.6296e-05 prot_O14975 [cytosol] + pmet_HMR_2974_REV [endoplasmic reticulum] => (13Z)-docosenoyl-CoA [endoplasmic reticulum] + AMP [endoplasmic reticulum] + PPi [endoplasmic reticulum] | several | - | SLC27A2 | -
(reversible) (No6) | 4.6296e-05 prot_P33121 [cytosol] + pmet_HMR_2974_REV [endoplasmic reticulum] => (13Z)-docosenoyl-CoA [endoplasmic reticulum] + AMP [endoplasmic reticulum] + PPi [endoplasmic reticulum] | several | - | ACSL1 | -
(reversible) (No7) | 4.6296e-05 prot_Q9UKU0 [cytosol] + pmet_HMR_2974_REV [endoplasmic reticulum] => (13Z)-docosenoyl-CoA [endoplasmic reticulum] + AMP [endoplasmic reticulum] + PPi [endoplasmic reticulum] | several | - | ACSL6 | -
(reversible) (No8) | 4.6296e-05 prot_Q9ULC5 [cytosol] + pmet_HMR_2974_REV [endoplasmic reticulum] => (13Z)-docosenoyl-CoA [endoplasmic reticulum] + AMP [endoplasmic reticulum] + PPi [endoplasmic reticulum] | several | - | ACSL5 | -
(reversible) (No9) | 4.6296e-05 prot_A0A087WXM9 [cytosol] + pmet_HMR_2974_REV [endoplasmic reticulum] => (13Z)-docosenoyl-CoA [endoplasmic reticulum] + AMP [endoplasmic reticulum] + PPi [endoplasmic reticulum] | several | - | MEIKIN | -
(No2) | 4.6296e-05 prot_Q96GR2 [cytosol] + pmet_HMR_2974 [endoplasmic reticulum] => ATP [endoplasmic reticulum] + cis-erucic acid [endoplasmic reticulum] + CoA [endoplasmic reticulum] | several | - | ACSBG1 | -
(No3) | 4.6296e-05 prot_O95573 [cytosol] + pmet_HMR_2974 [endoplasmic reticulum] => ATP [endoplasmic reticulum] + cis-erucic acid [endoplasmic reticulum] + CoA [endoplasmic reticulum] | several | - | ACSL3 | -
(No4) | 4.6296e-05 prot_Q5FVE4 [cytosol] + pmet_HMR_2974 [endoplasmic reticulum] => ATP [endoplasmic reticulum] + cis-erucic acid [endoplasmic reticulum] + CoA [endoplasmic reticulum] | several | - | ACSBG2 | -
(No5) | 4.6296e-05 prot_O14975 [cytosol] + pmet_HMR_2974 [endoplasmic reticulum] => ATP [endoplasmic reticulum] + cis-erucic acid [endoplasmic reticulum] + CoA [endoplasmic reticulum] | several | - | SLC27A2 | -
(No6) | 4.6296e-05 prot_P33121 [cytosol] + pmet_HMR_2974 [endoplasmic reticulum] => ATP [endoplasmic reticulum] + cis-erucic acid [endoplasmic reticulum] + CoA [endoplasmic reticulum] | several | - | ACSL1 | -
(No7) | 4.6296e-05 prot_Q9UKU0 [cytosol] + pmet_HMR_2974 [endoplasmic reticulum] => ATP [endoplasmic reticulum] + cis-erucic acid [endoplasmic reticulum] + CoA [endoplasmic reticulum] | several | - | ACSL6 | -
(No8) | 4.6296e-05 prot_Q9ULC5 [cytosol] + pmet_HMR_2974 [endoplasmic reticulum] => ATP [endoplasmic reticulum] + cis-erucic acid [endoplasmic reticulum] + CoA [endoplasmic reticulum] | several | - | ACSL5 | -
(No9) | 4.6296e-05 prot_A0A087WXM9 [cytosol] + pmet_HMR_2974 [endoplasmic reticulum] => ATP [endoplasmic reticulum] + cis-erucic acid [endoplasmic reticulum] + CoA [endoplasmic reticulum] | several | - | MEIKIN | -
(arm) | (11Z)-docosenoyl-CoA + AMP + PPi => pmet_HMR_2975 | endoplasmic reticulum | - | ACSL4 or ACSBG1 or ACSL3 or ACSBG2 or SLC27A2 or ACSL1 or ACSL6 or ACSL5 or MEIKIN | -
(No1) | 4.6296e-05 prot_O60488 [cytosol] + pmet_HMR_2975 [endoplasmic reticulum] => ATP [endoplasmic reticulum] + cis-cetoleic acid [endoplasmic reticulum] + CoA [endoplasmic reticulum] | several | - | ACSL4 | -
(reversible) (arm) | ATP + cis-cetoleic acid + CoA => pmet_HMR_2975_REV | endoplasmic reticulum | - | ACSL4 or ACSBG1 or ACSL3 or ACSBG2 or SLC27A2 or ACSL1 or ACSL6 or ACSL5 or MEIKIN | -
(reversible) (No1) | 4.6296e-05 prot_O60488 [cytosol] + pmet_HMR_2975_REV [endoplasmic reticulum] => (11Z)-docosenoyl-CoA [endoplasmic reticulum] + AMP [endoplasmic reticulum] + PPi [endoplasmic reticulum] | several | - | ACSL4 | -
(reversible) (No2) | 4.6296e-05 prot_Q96GR2 [cytosol] + pmet_HMR_2975_REV [endoplasmic reticulum] => (11Z)-docosenoyl-CoA [endoplasmic reticulum] + AMP [endoplasmic reticulum] + PPi [endoplasmic reticulum] | several | - | ACSBG1 | -
(reversible) (No3) | 4.6296e-05 prot_O95573 [cytosol] + pmet_HMR_2975_REV [endoplasmic reticulum] => (11Z)-docosenoyl-CoA [endoplasmic reticulum] + AMP [endoplasmic reticulum] + PPi [endoplasmic reticulum] | several | - | ACSL3 | -
(reversible) (No4) | 4.6296e-05 prot_Q5FVE4 [cytosol] + pmet_HMR_2975_REV [endoplasmic reticulum] => (11Z)-docosenoyl-CoA [endoplasmic reticulum] + AMP [endoplasmic reticulum] + PPi [endoplasmic reticulum] | several | - | ACSBG2 | -
(reversible) (No5) | 4.6296e-05 prot_O14975 [cytosol] + pmet_HMR_2975_REV [endoplasmic reticulum] => (11Z)-docosenoyl-CoA [endoplasmic reticulum] + AMP [endoplasmic reticulum] + PPi [endoplasmic reticulum] | several | - | SLC27A2 | -
(reversible) (No6) | 4.6296e-05 prot_P33121 [cytosol] + pmet_HMR_2975_REV [endoplasmic reticulum] => (11Z)-docosenoyl-CoA [endoplasmic reticulum] + AMP [endoplasmic reticulum] + PPi [endoplasmic reticulum] | several | - | ACSL1 | -
(reversible) (No7) | 4.6296e-05 prot_Q9UKU0 [cytosol] + pmet_HMR_2975_REV [endoplasmic reticulum] => (11Z)-docosenoyl-CoA [endoplasmic reticulum] + AMP [endoplasmic reticulum] + PPi [endoplasmic reticulum] | several | - | ACSL6 | -
(reversible) (No8) | 4.6296e-05 prot_Q9ULC5 [cytosol] + pmet_HMR_2975_REV [endoplasmic reticulum] => (11Z)-docosenoyl-CoA [endoplasmic reticulum] + AMP [endoplasmic reticulum] + PPi [endoplasmic reticulum] | several | - | ACSL5 | -
(reversible) (No9) | 4.6296e-05 prot_A0A087WXM9 [cytosol] + pmet_HMR_2975_REV [endoplasmic reticulum] => (11Z)-docosenoyl-CoA [endoplasmic reticulum] + AMP [endoplasmic reticulum] + PPi [endoplasmic reticulum] | several | - | MEIKIN | -
(No2) | 4.6296e-05 prot_Q96GR2 [cytosol] + pmet_HMR_2975 [endoplasmic reticulum] => ATP [endoplasmic reticulum] + cis-cetoleic acid [endoplasmic reticulum] + CoA [endoplasmic reticulum] | several | - | ACSBG1 | -
(No3) | 4.6296e-05 prot_O95573 [cytosol] + pmet_HMR_2975 [endoplasmic reticulum] => ATP [endoplasmic reticulum] + cis-cetoleic acid [endoplasmic reticulum] + CoA [endoplasmic reticulum] | several | - | ACSL3 | -
(No4) | 4.6296e-05 prot_Q5FVE4 [cytosol] + pmet_HMR_2975 [endoplasmic reticulum] => ATP [endoplasmic reticulum] + cis-cetoleic acid [endoplasmic reticulum] + CoA [endoplasmic reticulum] | several | - | ACSBG2 | -
(No5) | 4.6296e-05 prot_O14975 [cytosol] + pmet_HMR_2975 [endoplasmic reticulum] => ATP [endoplasmic reticulum] + cis-cetoleic acid [endoplasmic reticulum] + CoA [endoplasmic reticulum] | several | - | SLC27A2 | -
(No6) | 4.6296e-05 prot_P33121 [cytosol] + pmet_HMR_2975 [endoplasmic reticulum] => ATP [endoplasmic reticulum] + cis-cetoleic acid [endoplasmic reticulum] + CoA [endoplasmic reticulum] | several | - | ACSL1 | -
(No7) | 4.6296e-05 prot_Q9UKU0 [cytosol] + pmet_HMR_2975 [endoplasmic reticulum] => ATP [endoplasmic reticulum] + cis-cetoleic acid [endoplasmic reticulum] + CoA [endoplasmic reticulum] | several | - | ACSL6 | -
(No8) | 4.6296e-05 prot_Q9ULC5 [cytosol] + pmet_HMR_2975 [endoplasmic reticulum] => ATP [endoplasmic reticulum] + cis-cetoleic acid [endoplasmic reticulum] + CoA [endoplasmic reticulum] | several | - | ACSL5 | -
(No9) | 4.6296e-05 prot_A0A087WXM9 [cytosol] + pmet_HMR_2975 [endoplasmic reticulum] => ATP [endoplasmic reticulum] + cis-cetoleic acid [endoplasmic reticulum] + CoA [endoplasmic reticulum] | several | - | MEIKIN | -
(arm) | AMP + PPi + tricosanoyl-CoA => pmet_HMR_2976 | endoplasmic reticulum | - | ACSL4 or ACSBG1 or ACSL3 or ACSBG2 or SLC27A2 or ACSL1 or ACSL6 or ACSL5 or MEIKIN | -
(No1) | 4.6296e-05 prot_O60488 [cytosol] + pmet_HMR_2976 [endoplasmic reticulum] => ATP [endoplasmic reticulum] + CoA [endoplasmic reticulum] + tricosanoic acid [endoplasmic reticulum] | several | - | ACSL4 | -
(reversible) (arm) | ATP + CoA + tricosanoic acid => pmet_HMR_2976_REV | endoplasmic reticulum | - | ACSL4 or ACSBG1 or ACSL3 or ACSBG2 or SLC27A2 or ACSL1 or ACSL6 or ACSL5 or MEIKIN | -
(reversible) (No1) | 4.6296e-05 prot_O60488 [cytosol] + pmet_HMR_2976_REV [endoplasmic reticulum] => AMP [endoplasmic reticulum] + PPi [endoplasmic reticulum] + tricosanoyl-CoA [endoplasmic reticulum] | several | - | ACSL4 | -
(reversible) (No2) | 4.6296e-05 prot_Q96GR2 [cytosol] + pmet_HMR_2976_REV [endoplasmic reticulum] => AMP [endoplasmic reticulum] + PPi [endoplasmic reticulum] + tricosanoyl-CoA [endoplasmic reticulum] | several | - | ACSBG1 | -
(reversible) (No3) | 4.6296e-05 prot_O95573 [cytosol] + pmet_HMR_2976_REV [endoplasmic reticulum] => AMP [endoplasmic reticulum] + PPi [endoplasmic reticulum] + tricosanoyl-CoA [endoplasmic reticulum] | several | - | ACSL3 | -
(reversible) (No4) | 4.6296e-05 prot_Q5FVE4 [cytosol] + pmet_HMR_2976_REV [endoplasmic reticulum] => AMP [endoplasmic reticulum] + PPi [endoplasmic reticulum] + tricosanoyl-CoA [endoplasmic reticulum] | several | - | ACSBG2 | -
(reversible) (No5) | 4.6296e-05 prot_O14975 [cytosol] + pmet_HMR_2976_REV [endoplasmic reticulum] => AMP [endoplasmic reticulum] + PPi [endoplasmic reticulum] + tricosanoyl-CoA [endoplasmic reticulum] | several | - | SLC27A2 | -
(reversible) (No6) | 4.6296e-05 prot_P33121 [cytosol] + pmet_HMR_2976_REV [endoplasmic reticulum] => AMP [endoplasmic reticulum] + PPi [endoplasmic reticulum] + tricosanoyl-CoA [endoplasmic reticulum] | several | - | ACSL1 | -
(reversible) (No7) | 4.6296e-05 prot_Q9UKU0 [cytosol] + pmet_HMR_2976_REV [endoplasmic reticulum] => AMP [endoplasmic reticulum] + PPi [endoplasmic reticulum] + tricosanoyl-CoA [endoplasmic reticulum] | several | - | ACSL6 | -
(reversible) (No8) | 4.6296e-05 prot_Q9ULC5 [cytosol] + pmet_HMR_2976_REV [endoplasmic reticulum] => AMP [endoplasmic reticulum] + PPi [endoplasmic reticulum] + tricosanoyl-CoA [endoplasmic reticulum] | several | - | ACSL5 | -
(reversible) (No9) | 4.6296e-05 prot_A0A087WXM9 [cytosol] + pmet_HMR_2976_REV [endoplasmic reticulum] => AMP [endoplasmic reticulum] + PPi [endoplasmic reticulum] + tricosanoyl-CoA [endoplasmic reticulum] | several | - | MEIKIN | -
(No2) | 4.6296e-05 prot_Q96GR2 [cytosol] + pmet_HMR_2976 [endoplasmic reticulum] => ATP [endoplasmic reticulum] + CoA [endoplasmic reticulum] + tricosanoic acid [endoplasmic reticulum] | several | - | ACSBG1 | -
(No3) | 4.6296e-05 prot_O95573 [cytosol] + pmet_HMR_2976 [endoplasmic reticulum] => ATP [endoplasmic reticulum] + CoA [endoplasmic reticulum] + tricosanoic acid [endoplasmic reticulum] | several | - | ACSL3 | -
(No4) | 4.6296e-05 prot_Q5FVE4 [cytosol] + pmet_HMR_2976 [endoplasmic reticulum] => ATP [endoplasmic reticulum] + CoA [endoplasmic reticulum] + tricosanoic acid [endoplasmic reticulum] | several | - | ACSBG2 | -
(No5) | 4.6296e-05 prot_O14975 [cytosol] + pmet_HMR_2976 [endoplasmic reticulum] => ATP [endoplasmic reticulum] + CoA [endoplasmic reticulum] + tricosanoic acid [endoplasmic reticulum] | several | - | SLC27A2 | -
(No6) | 4.6296e-05 prot_P33121 [cytosol] + pmet_HMR_2976 [endoplasmic reticulum] => ATP [endoplasmic reticulum] + CoA [endoplasmic reticulum] + tricosanoic acid [endoplasmic reticulum] | several | - | ACSL1 | -
(No7) | 4.6296e-05 prot_Q9UKU0 [cytosol] + pmet_HMR_2976 [endoplasmic reticulum] => ATP [endoplasmic reticulum] + CoA [endoplasmic reticulum] + tricosanoic acid [endoplasmic reticulum] | several | - | ACSL6 | -
(No8) | 4.6296e-05 prot_Q9ULC5 [cytosol] + pmet_HMR_2976 [endoplasmic reticulum] => ATP [endoplasmic reticulum] + CoA [endoplasmic reticulum] + tricosanoic acid [endoplasmic reticulum] | several | - | ACSL5 | -
(No9) | 4.6296e-05 prot_A0A087WXM9 [cytosol] + pmet_HMR_2976 [endoplasmic reticulum] => ATP [endoplasmic reticulum] + CoA [endoplasmic reticulum] + tricosanoic acid [endoplasmic reticulum] | several | - | MEIKIN | -
(arm) | AMP + PPi + tetracosanoyl-CoA => pmet_HMR_2977 | endoplasmic reticulum | - | ACSL4 or ACSBG1 or ACSL3 or ACSBG2 or SLC27A2 or ACSL1 or ACSL6 or ACSL5 or MEIKIN | -
(No1) | 4.6296e-05 prot_O60488 [cytosol] + pmet_HMR_2977 [endoplasmic reticulum] => ATP [endoplasmic reticulum] + CoA [endoplasmic reticulum] + lignocerate [endoplasmic reticulum] | several | - | ACSL4 | -
(reversible) (arm) | ATP + CoA + lignocerate => pmet_HMR_2977_REV | endoplasmic reticulum | - | ACSL4 or ACSBG1 or ACSL3 or ACSBG2 or SLC27A2 or ACSL1 or ACSL6 or ACSL5 or MEIKIN | -
(reversible) (No1) | 4.6296e-05 prot_O60488 [cytosol] + pmet_HMR_2977_REV [endoplasmic reticulum] => AMP [endoplasmic reticulum] + PPi [endoplasmic reticulum] + tetracosanoyl-CoA [endoplasmic reticulum] | several | - | ACSL4 | -
(reversible) (No2) | 4.6296e-05 prot_Q96GR2 [cytosol] + pmet_HMR_2977_REV [endoplasmic reticulum] => AMP [endoplasmic reticulum] + PPi [endoplasmic reticulum] + tetracosanoyl-CoA [endoplasmic reticulum] | several | - | ACSBG1 | -
(reversible) (No3) | 4.6296e-05 prot_O95573 [cytosol] + pmet_HMR_2977_REV [endoplasmic reticulum] => AMP [endoplasmic reticulum] + PPi [endoplasmic reticulum] + tetracosanoyl-CoA [endoplasmic reticulum] | several | - | ACSL3 | -
(reversible) (No4) | 4.6296e-05 prot_Q5FVE4 [cytosol] + pmet_HMR_2977_REV [endoplasmic reticulum] => AMP [endoplasmic reticulum] + PPi [endoplasmic reticulum] + tetracosanoyl-CoA [endoplasmic reticulum] | several | - | ACSBG2 | -
(reversible) (No5) | 4.6296e-05 prot_O14975 [cytosol] + pmet_HMR_2977_REV [endoplasmic reticulum] => AMP [endoplasmic reticulum] + PPi [endoplasmic reticulum] + tetracosanoyl-CoA [endoplasmic reticulum] | several | - | SLC27A2 | -
(reversible) (No6) | 4.6296e-05 prot_P33121 [cytosol] + pmet_HMR_2977_REV [endoplasmic reticulum] => AMP [endoplasmic reticulum] + PPi [endoplasmic reticulum] + tetracosanoyl-CoA [endoplasmic reticulum] | several | - | ACSL1 | -
(reversible) (No7) | 4.6296e-05 prot_Q9UKU0 [cytosol] + pmet_HMR_2977_REV [endoplasmic reticulum] => AMP [endoplasmic reticulum] + PPi [endoplasmic reticulum] + tetracosanoyl-CoA [endoplasmic reticulum] | several | - | ACSL6 | -
(reversible) (No8) | 4.6296e-05 prot_Q9ULC5 [cytosol] + pmet_HMR_2977_REV [endoplasmic reticulum] => AMP [endoplasmic reticulum] + PPi [endoplasmic reticulum] + tetracosanoyl-CoA [endoplasmic reticulum] | several | - | ACSL5 | -
(reversible) (No9) | 4.6296e-05 prot_A0A087WXM9 [cytosol] + pmet_HMR_2977_REV [endoplasmic reticulum] => AMP [endoplasmic reticulum] + PPi [endoplasmic reticulum] + tetracosanoyl-CoA [endoplasmic reticulum] | several | - | MEIKIN | -
(No2) | 4.6296e-05 prot_Q96GR2 [cytosol] + pmet_HMR_2977 [endoplasmic reticulum] => ATP [endoplasmic reticulum] + CoA [endoplasmic reticulum] + lignocerate [endoplasmic reticulum] | several | - | ACSBG1 | -
(No3) | 4.6296e-05 prot_O95573 [cytosol] + pmet_HMR_2977 [endoplasmic reticulum] => ATP [endoplasmic reticulum] + CoA [endoplasmic reticulum] + lignocerate [endoplasmic reticulum] | several | - | ACSL3 | -
(No4) | 4.6296e-05 prot_Q5FVE4 [cytosol] + pmet_HMR_2977 [endoplasmic reticulum] => ATP [endoplasmic reticulum] + CoA [endoplasmic reticulum] + lignocerate [endoplasmic reticulum] | several | - | ACSBG2 | -
(No5) | 4.6296e-05 prot_O14975 [cytosol] + pmet_HMR_2977 [endoplasmic reticulum] => ATP [endoplasmic reticulum] + CoA [endoplasmic reticulum] + lignocerate [endoplasmic reticulum] | several | - | SLC27A2 | -
(No6) | 4.6296e-05 prot_P33121 [cytosol] + pmet_HMR_2977 [endoplasmic reticulum] => ATP [endoplasmic reticulum] + CoA [endoplasmic reticulum] + lignocerate [endoplasmic reticulum] | several | - | ACSL1 | -
(No7) | 4.6296e-05 prot_Q9UKU0 [cytosol] + pmet_HMR_2977 [endoplasmic reticulum] => ATP [endoplasmic reticulum] + CoA [endoplasmic reticulum] + lignocerate [endoplasmic reticulum] | several | - | ACSL6 | -
(No8) | 4.6296e-05 prot_Q9ULC5 [cytosol] + pmet_HMR_2977 [endoplasmic reticulum] => ATP [endoplasmic reticulum] + CoA [endoplasmic reticulum] + lignocerate [endoplasmic reticulum] | several | - | ACSL5 | -
(No9) | 4.6296e-05 prot_A0A087WXM9 [cytosol] + pmet_HMR_2977 [endoplasmic reticulum] => ATP [endoplasmic reticulum] + CoA [endoplasmic reticulum] + lignocerate [endoplasmic reticulum] | several | - | MEIKIN | -
(arm) | (15Z)-tetracosenoyl-CoA + AMP + PPi => pmet_HMR_2978 | endoplasmic reticulum | - | ACSL4 or ACSBG1 or ACSL3 or ACSBG2 or SLC27A2 or ACSL1 or ACSL6 or ACSL5 or MEIKIN | -
(No1) | 4.6296e-05 prot_O60488 [cytosol] + pmet_HMR_2978 [endoplasmic reticulum] => ATP [endoplasmic reticulum] + CoA [endoplasmic reticulum] + nervonic acid [endoplasmic reticulum] | several | - | ACSL4 | -
(reversible) (arm) | ATP + CoA + nervonic acid => pmet_HMR_2978_REV | endoplasmic reticulum | - | ACSL4 or ACSBG1 or ACSL3 or ACSBG2 or SLC27A2 or ACSL1 or ACSL6 or ACSL5 or MEIKIN | -